Lipid IV(A) biosynthesis in Varunaivibrio sulfuroxidans

Class: Glycolipid biosynthesis. Proteins placed by automatic annotation (unreviewed entries).

Sub-pathway: lipid IV(A) from (3R)-3-hydroxytetradecanoyl-[acyl-carrier-protein] and UDP-N-acetyl-alpha-D-glucosamine
Step 1 of 6: acyl-[acyl-carrier-protein]--UDP-N-acetylglucosamine O-acyltransferase (EC 2.3.1.129). Genes: lpxA (EDD55_102207, A0A4R3JFA3)
  a (3R)-hydroxyacyl-[ACP] + UDP-N-acetyl-alpha-D-glucosamine = a UDP-3-O-[(3R)-3-hydroxyacyl]-N-acetyl-alpha-D-glucosamine + holo-[ACP] [RHEA:67812]
Step 2 of 6: UDP-3-O-acyl-N-acetylglucosamine deacetylase (EC 3.5.1.108). Genes: lpxC (EDD55_106159, A0A4V2UNI5)
  a UDP-3-O-[(3R)-3-hydroxyacyl]-N-acetyl-alpha-D-glucosamine + H2O = a UDP-3-O-[(3R)-3-hydroxyacyl]-alpha-D-glucosamine + acetate [RHEA:67816]
Step 6 of 6: tetraacyldisaccharide 4'-kinase (EC 2.7.1.130). Genes: lpxK (EDD55_110107, A0A4R3J5Q7)
  a lipid A disaccharide + ATP = a lipid IVA + ADP + H(+) [RHEA:67840]
